Ligases: forming carbon-nitrogen bonds (EC 6.3) in the metabolic network rhea_LACLA of Lactococcus lactis subsp. lactis (strain IL1403) (Streptococcus lactis)

- glutamine synthetase: ADP + H(+) + L-glutamine + phosphate <=> ATP + NH4(+) + L-glutamate [generic compartment 1]. Genes: L0118. EC 6.3.1.2
- phosphoribosylformylglycinamidine cyclo-ligase: 5-amino-1-(5-phospho-beta-D-ribosyl)imidazole + ADP + H(+) + phosphate <=> 2-formamido-N(1)-(5-O-phospho-beta-D-ribosyl)acetamidine + ATP [generic compartment 1]. Genes: L165202. EC 6.3.3.1
- UDP-N-acetylmuramate--L-alanine ligase: L-alanine + UDP-N-acetyl-alpha-D-muramate + ATP <=> ADP + H(+) + UDP-N-acetyl-alpha-D-muramoyl-L-alanine + phosphate [generic compartment 1]. Genes: L101678. EC 6.3.2.8
- asparaginyl-tRNA synthase (glutamine-hydrolyzing): L-aspartyl-tRNA(Asn) + ATP + L-glutamine + H2O <=> ADP + L-glutamate + L-Asparaginyl-tRNA(Asn) + phosphate [generic compartment 1]. Genes: L0474 or L0475. EC 6.3.5.6
- phosphoribosylformylglycinamidine synthase: N(2)-formyl-N(1)-(5-phospho-beta-D-ribosyl)glycinamide + ATP + L-glutamine + H2O <=> ADP + 2-formamido-N(1)-(5-O-phospho-beta-D-ribosyl)acetamidine + H(+) + L-glutamate + phosphate [generic compartment 1]. Genes: L176360 or L173921. EC 6.3.5.3
- glutaminyl-tRNA synthase (glutamine-hydrolyzing): L-glutamyl-tRNA(Gln) + ATP + L-glutamine + H2O <=> ADP + L-glutamate + L-Glutaminyl-tRNA(Gln) + phosphate [generic compartment 1]. Genes: L0473 or L0474 or L0475. EC 6.3.5.7
- tRNA(Ile)-lysidine synthetase: cytidine(34) in tRNA(Ile2) + L-lysine + ATP <=> lysidine(34) in tRNA(Ile2) + diphosphate + AMP [generic compartment 1]. Genes: L1002. EC 6.3.4.19
- tRNAmet cytidine acetate ligase: cytidine(34) in elongator tRNA(Met) + ATP + acetate <=> N(4)-acetylcytidine(34) in elongator tRNA(Met) + diphosphate + AMP [generic compartment 1]. Genes: L29477. EC 6.3.1.22
- GMP synthase (glutamine-hydrolyzing): GMP + diphosphate + AMP + 2 H(+) + L-glutamate <=> XMP + ATP + L-glutamine + H2O [generic compartment 1]. Genes: L115968. EC 6.3.5.2
- NAD(+) synthase: deamido-NAD(+) + ATP + NH4(+) <=> diphosphate + NAD(+) + AMP + H(+) [generic compartment 1]. Genes: L0203. EC 6.3.1.5
- phosphoribosylamine--glycine ligase: N(1)-(5-phospho-beta-D-ribosyl)glycinamide + ADP + H(+) + phosphate <=> 5-phospho-beta-D-ribosylamine + ATP + glycine [generic compartment 1]. Genes: L153005. EC 6.3.4.13
- CTP synthase (glutamine hydrolyzing): UTP + ATP + NH4(+) <=> CTP + ADP + 2 H(+) + phosphate [generic compartment 1]. Genes: L88252. EC 6.3.4.2
- D-alanine--D-alanine ligase: 2 D-alanine + ATP <=> ADP + D-alanyl-D-alanine + H(+) + phosphate [generic compartment 1]. Genes: L140690. EC 6.3.2.4
- CTP synthase (glutamine hydrolyzing): UTP + ATP + L-glutamine + H2O <=> CTP + ADP + 2 H(+) + L-glutamate + phosphate [generic compartment 1]. Genes: L88252. EC 6.3.4.2
- formate--tetrahydrofolate ligase: (6S)-5,6,7,8-tetrahydrofolate + ATP + formate <=> ADP + (6R)-10-formyltetrahydrofolate + phosphate [generic compartment 1]. Genes: L159505. EC 6.3.4.3
- argininosuccinate synthase: diphosphate + AMP + Argininosuccinic acid <=> L-aspartate + ATP + L-citrulline [generic compartment 1]. Genes: L126739. EC 6.3.4.5
- UDP-N-acetylmuramoyl-L-alanine--D-glutamate ligase: ADP + UDP-N-acetyl-alpha-D-muramoyl-L-alanyl-D-glutamate + H(+) + phosphate <=> ATP + D-glutamate + UDP-N-acetyl-alpha-D-muramoyl-L-alanine [generic compartment 1]. Genes: L0237. EC 6.3.2.9
- phosphoribosylaminoimidazolesuccinocarboxamide synthase: (2S)-2-[5-amino-1-(5-phospho-beta-D-ribosyl)imidazole-4-carboxamido]succinate + ADP + 2 H(+) + phosphate <=> L-aspartate + ATP + 5-amino-1-(5-phospho-D-ribosyl)imidazole-4-carboxylate [generic compartment 1]. Genes: L177350. EC 6.3.2.6
- adenylosuccinate synthase: IMP + GTP + L-aspartate + 2 H(+) <=> GDP + N6-(1,2-Dicarboxyethyl)-AMP + phosphate [generic compartment 1]. Genes: L12179. EC 6.3.4.4
- carbamoyl-phosphate synthase (glutamine-hydrolyzing): hydrogencarbonate + 2 ATP + L-glutamine + H2O <=> 2 ADP + carbamoyl phosphate + 2 H(+) + L-glutamate + phosphate [generic compartment 1]. Genes: L43866 or L198033. EC 6.3.5.5, 6.3.4.16
- carbamoyl-phosphate synthase (ammonia): hydrogencarbonate + 2 ATP + NH4(+) <=> 2 ADP + carbamoyl phosphate + 2 H(+) + phosphate [generic compartment 1]. Genes: L198033. EC 6.3.4.16, 6.3.5.5
